Clade-specific metabolism > Brassicaceae > glucosinolate biosynthesis > secondary modifications
Oryza sativa ssp. japonica, MapMan bin assignment (PLAZA 5.0)

Identifier: 30.1.1.10
Parent bin: Clade-specific metabolism > Brassicaceae > glucosinolate biosynthesis
Child terms with annotated genes: Clade-specific metabolism > Brassicaceae > glucosinolate biosynthesis > secondary modifications > benzoyl-CoA ligase (BZO1) (2)

Clade-specific metabolism > Brassicaceae > glucosinolate biosynthesis > secondary modifications > benzoyl-CoA ligase (BZO1) (2):
LOC4331500 LOC4347816
